Organism: Chimaeribacter californicus. Proteins placed by automatic annotation (unreviewed entries).

Member: pyruvate, water dikinase (EC 2.7.9.2). Genes: CYR55_01685 (A0A2N5EG96)
  pyruvate + ATP + H2O = phosphoenolpyruvate + AMP + phosphate + 2 H(+) [RHEA:11364]
Member: glucose-6-phosphate isomerase (EC 5.3.1.9). Genes: pgi (CYR55_21280, A0A2N5DVM3)
  alpha-D-glucose 6-phosphate = beta-D-fructose 6-phosphate [RHEA:11816]
Member: triose-phosphate isomerase (EC 5.3.1.1). Genes: tpiA (CYR55_16740, A0A2N5E0B4)
  D-glyceraldehyde 3-phosphate = dihydroxyacetone phosphate [RHEA:18585]
Member: phosphoenolpyruvate carboxykinase (ATP) (EC 4.1.1.49). Genes: pckA (CYR55_12780, A0A2N5E4C9), pckA (CYR55_07320, A0A2N5EC04)
  oxaloacetate + ATP = phosphoenolpyruvate + ADP + CO2 [RHEA:18617]

Pathway: gluconeogenesis (carbohydrate biosynthesis) in Chimaeribacter californicus.
